Tetracycline biosynthesis - Nocardia sputorum
KEGG pathway nspu00253
Organism: Nocardia sputorum (Prokaryotes > Bacteria > Actinomycetota > Nocardia)
The steps and any description are KEGG's general ones. This genome's genes are matched to them by orthology.
Class: Metabolism > Metabolism of terpenoids and polyketides

Tetracyclines are aromatic polyketide antibiotics produced by Streptomyces species via type II polyketide synthases (PKSs). Tetracyclines contain a linear tetracyclic skeleton, which is formed from a malonamate starter unit and malonyl-CoA extender units through a common polyketide pathway. This diagram shows biosynthesis of naturally occurring tetracyclines (tetracycline, oxytetracycline and chlortetracycline) via a common intermediate anhydrotetracycline.

## Reactions
Malonyl-CoA + Malonamoyl-[acyl-carrier protein] => 18-Carbamoyl-3,5,7,9,11,13,15,17-octaoxooctadecanoyl-[acp]. Malonamoyl-[acyl-carrier protein] + 8 Malonyl-CoA <=> 18-Carbamoyl-3,5,7,9,11,13,15,17-octaoxooctadecanoyl-[acp] + 8 CO2 + 8 CoA (R11516, EC 2.3.1.260). Catalysed by minimal PKS ketosynthase (KS/KS alpha): IFM12276_11100; minimal PKS chain-length factor (CLF/KS beta): IFM12276_11090; minimal PKS acyl carrier protein: IFM12276_11080.
18-Carbamoyl-3,5,7,9,11,13,15,17-octaoxooctadecanoyl-[acp] => C-9 Reduced nonaketamide. 18-Carbamoyl-3,5,7,9,11,13,15,17-octaoxooctadecanoyl-[acp] + NADPH + H+ <=> C-9 Reduced nonaketamide + NADP+ (R06642, EC 1.1.1.-). Catalysed by ketoreductase: actIII (IFM12276_10990).

## Modules complete in this genome
Type II polyketide backbone biosynthesis, acyl-CoA + malonyl-CoA => polyketide (M00778)
